A KEGG organism pathway
Organism: Mammaliicoccus sciuri (Prokaryotes > Bacteria > Bacilli > Mammaliicoccus)
Derived from the reference map by orthology, which does not show that the pathway is active here.

[Genes]
  CEP64_09525: phosphopyruvate hydratase [K01689; EC 4.2.1.11]
  pnp (CEP64_07085): polyribonucleotide nucleotidyltransferase [K00962; EC 2.7.7.8]
  rnr (CEP64_09505): ribonuclease R [K12573; EC 3.1.13.1]
  CEP64_02965: ATP-dependent helicase [K05592; EC 5.6.2.7]
  CEP64_05895: ATP-dependent DNA helicase RecQ [K03654; EC 5.6.2.4]
  recQ (CEP64_09820): DNA helicase RecQ [K03654; EC 5.6.2.4]
  CEP64_02770: transcription termination factor Rho [K03628]
  rny (CEP64_07020): ribonuclease Y [K18682; EC 3.1.-.-]
  CEP64_07075: ribonuclease J [K12574; EC 3.1.-.-]
  CEP64_08060: ribonuclease J [K12574; EC 3.1.-.-]
  pfkA (CEP64_04810): 6-phosphofructokinase [K00850; EC 2.7.1.11]
  CEP64_05350: molecular chaperone DnaK [K04043]
  groL (CEP64_03195): chaperonin GroEL [K04077; EC 5.6.1.7]
  hfq (CEP64_06825): RNA chaperone Hfq [K03666]
  CEP64_04035: RNA degradosome polyphosphate kinase [K00937; EC 2.7.4.1]

This pathway is RNA degradation - Mammaliicoccus sciuri.
KEGG pathway sscu03018
Class: Genetic Information Processing > Folding, sorting and degradation
